RNA biosynthesis > RNA polymerase II-dependent transcription > transcription co-activation > MEDIATOR complex > head module > component MED19
Cucumis sativus, MapMan bin assignment (MapMan store resource 536)

Identifier: 15.3.4.4.1.6
Parent bin: RNA biosynthesis > RNA polymerase II-dependent transcription > transcription co-activation > MEDIATOR complex > head module

Genes assigned to this bin (2):
- csav3_1g014270
- csav3_7g027100
